L-tryptophan degradation via kynurenine pathway in Shimia isoporae

Class: Amino-acid degradation. Proteins placed by automatic annotation (unreviewed entries).

Sub-pathway: L-kynurenine from L-tryptophan
Step 1 of 2: tryptophan 2,3-dioxygenase (EC 1.13.11.11). Genes: kynA (BXY66_2184, A0A4R1NPF8)
  L-tryptophan + O2 = N-formyl-L-kynurenine [RHEA:24536]
